Organism: Sequoiadendron giganteum
Source: MapMan bin assignment (PLAZA 5.0)

Genes assigned to this bin (1):
- SEGI_26514

MapMan bin: External stimuli response > drought > stomatal closure signalling > histone methylase (CAU1/PRMT5)
Identifier: 26.5.1.1
Parent bin: External stimuli response > drought > stomatal closure signalling
